Organism: Ophiobolus disseminans. Proteins placed by automatic annotation (unreviewed entries).

Other members. Genes: CC86DRAFT_368255 (A0A6A7A7D8)

Pathway: UMP biosynthesis via salvage pathway (pyrimidine metabolism) in Ophiobolus disseminans.
